Organism: Qipengyuania aquimaris. Proteins placed by automatic annotation (unreviewed entries).

Sub-pathway: (R)-pantoate from 3-methyl-2-oxobutanoate
Step 1 of 2: 3-methyl-2-oxobutanoate hydroxymethyltransferase (EC 2.1.2.11). Genes: panB (GRI34_03065, A0A6I4TLE2)
  (6R)-5,10-methylene-5,6,7,8-tetrahydrofolate + 3-methyl-2-oxobutanoate + H2O = 2-dehydropantoate + (6S)-5,6,7,8-tetrahydrofolate [RHEA:11824]

Sub-pathway: (R)-pantothenate from (R)-pantoate and beta-alanine
Step 1 of 1: pantoate--beta-alanine ligase (AMP-forming) (EC 6.3.2.1). Genes: panC (GRI34_11400, A0A6I4TPI2)
  (R)-pantoate + beta-alanine + ATP = (R)-pantothenate + AMP + diphosphate + H(+) [RHEA:10912]

Pathway: (R)-pantothenate biosynthesis (cofactor biosynthesis) in Qipengyuania aquimaris.
